EMBL GEMs Hyphomicrobium sulfonivorans WDL6: Tyrosine metabolism
Organism: Hyphomicrobium sulfonivorans WDL6
3 reactions and 1 gene.
The model file names no subsystems; reactions are grouped by the subsystem or pathway that their identifiers have in BiGG, VMH, KEGG or MetaCyc, so a group may be only a fragment of its pathway.

1. 4 carboxy 2 hydroxymuconate 6 semialdehyde dehydrogenase, EC 1.2.1.60
   H2O + NAD+ + 2-Hydroxy-5-carboxymethylmuconate-Semialdehyde → 2 H+ + NADH + 5-Carboxymethyl-2-hydroxymuconate  (cytosol)

2. 5 carboxymethyl 2 hydroxymuconate delta isomerase, EC 5.3.3.10
   5-Carboxymethyl-2-hydroxymuconate → 5-Carboxy-2-oxohept-3-enedioate  (cytosol)

3. 2-hydroxyhepta-2,4-diene-1,7-dioate isomerase
   2-Hydroxyhepta-2-4-dienedioate ⇌ 2-Oxohept-3-ene-1,7-dioate  (cytosol)
   Genes: WP_068463213.1